Nutrient uptake > nitrogen assimilation > nitrate uptake system > nitrate-CPK-NLP signalling network > transcription factor (NLP6/7)
Lolium perenne, MapMan bin assignment (PLAZA 5.0)

Identifier: 25.1.2.4.2
Parent bin: Nutrient uptake > nitrogen assimilation > nitrate uptake system > nitrate-CPK-NLP signalling network

Genes assigned to this bin (2):
- V3.Lp_chr3_0G7078
- V3.Lp_chr1_0G5960
